Pathway: Biosynthesis of various antibiotics - Streptomyces glaucescens
KEGG pathway sgu00998
Organism: Streptomyces glaucescens (Prokaryotes > Bacteria > Actinomycetota > Streptomyces)
Projected from a reference pathway through KEGG orthologs, so not all of it need apply to this organism.
Class: Metabolism > Biosynthesis of other secondary metabolites

[Reactions]
  Anthraniloyl-CoA => 2-Methylquinolin-4-ol. Anthraniloyl-CoA + 2 Malonyl-CoA <=> 2-Methylquinolin-4-ol + 3 CO2 + 3 CoA (R12049, EC 2.3.1.-). Catalysed by acyl carrier protein: SGLAU_04590, SGLAU_10975.
  L-Aspartate => (2S)-2-Nitrobutanedioate. L-Aspartate + 3 NADPH + 3 H+ + 3 Oxygen <=> (2S)-2-Nitrobutanedioate + 3 NADP+ + 4 H2O (R12907, EC 1.14.13.248). Catalysed by L-aspartate N-monooxygenase (nitrosuccinate-forming): SGLAU_17375.
  (2S)-2-Nitrobutanedioate => Nitrite. (2S)-2-Nitrobutanedioate <=> Fumarate + Nitrite (R12947, EC 4.3.99.5). Catalysed by nitrosuccinate lyase: SGLAU_17370.
